A KEGG organism pathway
Organism: Lagenorhynchus albirostris (white-beaked dolphin) (Eukaryotes > Animals > Mammals > Artiodactyla)
Genes are placed on KEGG's reference pathway by orthology. The organism may not use every step.

## Interactions and regulation (reference wiring, genes placed by orthology)
- Key: -> activation, -| inhibition, => induced expression, =| repressed expression, --- binding, -+- dissociation, ..> indirect effect, -/- lost interaction, ... state change.
- NFS1 -> MPST/TST
- MPST/TST -> MOCS3/132522297 [MOCS3]
- NFS1 -> MOCS3/132522297 [MOCS3]
- URM1 -> MOCS3/132522297 [MOCS3]
- MOCS2 --- MOCS3/132522297 [MOCS3]; 132522834 [MOCS2A]

## Genes
- MPST (132530065): thiosulfate/3-mercaptopyruvate sulfurtransferase [K01011; EC 2.8.1.1, 2.8.1.2]
- TST (132530067): thiosulfate/3-mercaptopyruvate sulfurtransferase [K01011; EC 2.8.1.1, 2.8.1.2]
- MOCS2 (132516810): molybdopterin synthase catalytic subunit [K03635; EC 2.8.1.12]
- NFS1 (132505572): cysteine desulfurase [K04487; EC 2.8.1.7]
- MOCS3 (132506077): adenylyltransferase and sulfurtransferase [K11996; EC 2.7.7.80, 2.8.1.11]
- 132522297: adenylyltransferase and sulfurtransferase [K11996; EC 2.7.7.80, 2.8.1.11]
- URM1 (132523311): ubiquitin related modifier 1 [K12161]
- CTU2 (132509244): cytoplasmic tRNA 2-thiolation protein 2 [K14169]
- 132522834: molybdopterin synthase sulfur carrier subunit [K21232]

Name of this pathway: Sulfur relay system - Lagenorhynchus albirostris (white-beaked dolphin)
KEGG pathway lalb04122
Class: Genetic Information Processing > Folding, sorting and degradation
